# Nucleotide excision repair - Dialister sp. UW_FK_DIAL1_1
KEGG pathway diu03420
Organism: Dialister sp. UW_FK_DIAL1_1 (Prokaryotes > Bacteria > other Bacillota > Dialister)
The steps and any description are KEGG's general ones. This genome's genes are matched to them by orthology.
Only part of this genome's gene assignments is listed here.
Class: Genetic Information Processing > Replication and repair

## Genes
ligA (ACFWUL_04670): DNA ligase (NAD+) [K01972; EC 6.5.1.2]
uvrB (ACFWUL_03955): excinuclease ABC subunit B [K03702]
